# External stimuli response > symbiont > solute transport > lipid transporter (STR)

Organism: Trochodendron aralioides
Source: MapMan bin assignment (PLAZA 5.0)

Genes assigned to this bin (2):
- TAR381G0892
- TAR625G0344

Identifier: 26.10.4.1
Parent bin: External stimuli response > symbiont > solute transport
